# Carbapenem biosynthesis - Roseomonas marmotae
KEGG pathway rmt00332
Organism: Roseomonas marmotae (Prokaryotes > Bacteria > Alphaproteobacteria > Roseomonas)
The steps and any description are KEGG's general ones. This genome's genes are matched to them by orthology.
Only part of this genome's gene assignments is listed here.
Class: Metabolism > Biosynthesis of other secondary metabolites

Carbapenems are broad-spectrum beta-lactam antibiotics, which are often considered as the antibiotics of last resort. A naturally occurring carbapenem, thienamycin, was first discovered in Streptomyces cattleya. This diagram shows how a simple carbapenem, carbapenem-3-carboxylate, is synthesized from malonyl-CoA and pyrroline-5-carboxylate. For structurally complex carbapenems, such as thienamycin, olivanic acid, epi-thienamycin and carbapenems of the OA-6129 group, uncertainty remains about the mechanism and timing for the inversion of the C-5 carbapenam bridgehead, the desaturation of the C-2/C-3 bond and the attachment of the C-2 and C-6 side chains.

## Reactions
* L-Glutamate => L-Glutamyl 5-phosphate. ATP + L-Glutamate <=> ADP + L-Glutamyl 5-phosphate (R00239, EC 2.7.2.11). Catalysed by glutamate 5-kinase: IAI58_16280.
* L-Glutamyl 5-phosphate => L-Glutamate 5-semialdehyde. L-Glutamate 5-semialdehyde + Orthophosphate + NADP+ <=> L-Glutamyl 5-phosphate + NADPH + H+ (R03313, EC 1.2.1.41). Catalysed by glutamate-5-semialdehyde dehydrogenase: IAI58_16285.
